MapMan bin: Multi-process regulation > Rop-GTPase regulatory system > guanine nucleotide dissociation inhibitor (RopGDI)
Species: Marchantia polymorpha
Database: MapMan bin assignment (PLAZA 5.0)
Identifier: 27.4.4
Parent bin: Multi-process regulation > Rop-GTPase regulatory system

Genes assigned to this bin (2):
- Mapoly0021s0134
- Mapoly0029s0034
